# Photosynthesis > CAM/C4 photosynthesis > NAD-dependent malate dehydrogenase

Organism: Helianthus annuus
Source: MapMan bin assignment (PLAZA 5.0)

Genes assigned to this bin (4):
HanXRQChr03g0091431 HanXRQChr05g0138441 HanXRQChr13g0421951 HanXRQChr16g0519291

Identifier: 1.4.2
Parent bin: Photosynthesis > CAM/C4 photosynthesis
